N(7)-methylguanine-tRNA biosynthesis in Punctularia strigosozonata HHB-11173 SS5

Class: tRNA modification. Proteins placed by automatic annotation (unreviewed entries).

Member: tRNA (guanine(46)-N(7))-methyltransferase (EC 2.1.1.33). Genes: TRM8 (PUNSTDRAFT_138133, R7S3F7)
  guanosine(46) in tRNA + S-adenosyl-L-methionine = N(7)-methylguanosine(46) in tRNA + S-adenosyl-L-homocysteine [RHEA:42708]
